# Protein translocation > nucleus > nucleocytoplasmic transport > nuclear pore complex (NPC) > outer ring > scaffold nucleoporin (ELYS)

Organism: Petunia axillaris
Source: MapMan bin assignment (PLAZA 5.0)

Genes assigned to this bin (1):
- Peaxi162Scf00346g00112

Identifier: 23.5.1.1.1.10
Parent bin: Protein translocation > nucleus > nucleocytoplasmic transport > nuclear pore complex (NPC) > outer ring
